Organism: Aquilegia oxysepala
Source: MapMan bin assignment (PLAZA 5.0)

Scaffold component (3):
Aqoxy2G03037, Aqoxy2G03046, Aqoxy5G00654

Target binding component (24):
Aqoxy3G03013, Aqoxy6G02080, Aqoxy5G01039, Aqoxy5G01040, Aqoxy3G03015, Aqoxy1G01956, Aqoxy3G02174, Aqoxy1G02461, Aqoxy4G00859, Aqoxy3G03007, Aqoxy1G00116, Aqoxy4G00842, Aqoxy2G03843, Aqoxy3G02913, Aqoxy6G01659, Aqoxy1G03631, Aqoxy7G00293, Aqoxy6G02136, Aqoxy7G03126, Aqoxy5G01139, Aqoxy4G00856, Aqoxy5G03205, Aqoxy6G02877, Aqoxy5G02921

UBQ-E2-recruiting component RBX1 (2):
Aqoxy7G01032, Aqoxy7G04102

F-BOX substrate adaptor activities (94):
Aqoxy1G00375, Aqoxy1G01678, Aqoxy1G02736, Aqoxy1G03740, Aqoxy1G03821, Aqoxy1G03877, Aqoxy1G04045, Aqoxy1G04047, Aqoxy2G00337, Aqoxy2G00433, Aqoxy2G00817, Aqoxy2G02878, Aqoxy2G02919, Aqoxy2G03254, Aqoxy2G03505, Aqoxy2G03513, Aqoxy2G03525, Aqoxy2G03526, Aqoxy3G00459, Aqoxy3G00464, Aqoxy3G00501, Aqoxy3G00570, Aqoxy3G00850, Aqoxy3G01081, Aqoxy3G01158,
Aqoxy3G01314, Aqoxy3G01326, Aqoxy3G02635, Aqoxy3G02888, Aqoxy3G03246, Aqoxy3G03647, Aqoxy3G03803, Aqoxy3G03811, Aqoxy3G03971, Aqoxy3G03972, Aqoxy3G04097, Aqoxy4G00067, Aqoxy4G00124, Aqoxy4G00158, Aqoxy4G00227, Aqoxy4G00228, Aqoxy4G00448, Aqoxy4G00452, Aqoxy4G01838, Aqoxy4G02034, Aqoxy4G02035, Aqoxy4G02063, Aqoxy4G02064, Aqoxy4G02784, Aqoxy4G03031,
Aqoxy5G00006, Aqoxy5G00345, Aqoxy5G00815, Aqoxy5G01162, Aqoxy5G01194, Aqoxy5G01244, Aqoxy5G01482, Aqoxy5G01823, Aqoxy5G01828, Aqoxy5G02264, Aqoxy5G02275, Aqoxy5G03162, Aqoxy5G03311, Aqoxy5G03340, Aqoxy5G03968, Aqoxy5G04066, Aqoxy5G04154, Aqoxy5G04164, Aqoxy5G04201, Aqoxy5G04202, Aqoxy6G00165, Aqoxy6G00234, Aqoxy6G00333, Aqoxy6G00596, Aqoxy6G00747,
Aqoxy6G01271, Aqoxy6G01544, Aqoxy6G01684, Aqoxy6G01915, Aqoxy6G01957, Aqoxy6G01962, Aqoxy6G02895, Aqoxy6G02927, Aqoxy7G00225, Aqoxy7G00324, Aqoxy7G00794, Aqoxy7G02833, Aqoxy7G03198, Aqoxy7G03273, Aqoxy7G03371, Aqoxy7G03374, Aqoxy7G03392, Aqoxy7G03393, Aqoxy7G03510

Adaptor exchange factor (1):
Aqoxy5G01845

MapMan bin: Protein homeostasis > ubiquitin-proteasome system > ubiquitin-fold protein conjugation > Cullin-based ubiquitylation complexes > SKP1-CUL1-FBX (SCF) E3 ubiquitin ligase complexes
Identifier: 19.2.2.8.1
Parent bin: Protein homeostasis > ubiquitin-proteasome system > ubiquitin-fold protein conjugation > Cullin-based ubiquitylation complexes
Child terms with annotated genes: Protein homeostasis > ubiquitin-proteasome system > ubiquitin-fold protein conjugation > Cullin-based ubiquitylation complexes > SKP1-CUL1-FBX (SCF) E3 ubiquitin ligase complexes > scaffold component CUL1/CUL2 (3); Protein homeostasis > ubiquitin-proteasome system > ubiquitin-fold protein conjugation > Cullin-based ubiquitylation complexes > SKP1-CUL1-FBX (SCF) E3 ubiquitin ligase complexes > target protein binding component SKP1/ASK1 (24); Protein homeostasis > ubiquitin-proteasome system > ubiquitin-fold protein conjugation > Cullin-based ubiquitylation complexes > SKP1-CUL1-FBX (SCF) E3 ubiquitin ligase complexes > UBQ-E2-recruiting component RBX1 (2); Protein homeostasis > ubiquitin-proteasome system > ubiquitin-fold protein conjugation > Cullin-based ubiquitylation complexes > SKP1-CUL1-FBX (SCF) E3 ubiquitin ligase complexes > F-BOX substrate adaptor activities (94); Protein homeostasis > ubiquitin-proteasome system > ubiquitin-fold protein conjugation > Cullin-based ubiquitylation complexes > SKP1-CUL1-FBX (SCF) E3 ubiquitin ligase complexes > adaptor protein exchange factor (CAND1) (1)
